Protein lipoylation via exogenous pathway in Edaphobacillus lindanitolerans

Class: Protein modification. Proteins placed by automatic annotation (unreviewed entries).

Sub-pathway: protein N(6)-(lipoyl)lysine from lipoate
Step 1 of 2: lipoate--protein ligase (EC 6.3.1.20). Genes: SAMN05428946_2577 (A0A1U7PSV1)
  L-lysyl-[lipoyl-carrier protein] + (R)-lipoate + ATP = N(6)-[(R)-lipoyl]-L-lysyl-[lipoyl-carrier protein] + AMP + diphosphate + H(+) [RHEA:49288]
